A KEGG organism pathway
Organism: Carettochelys insculpta (pitted-shelled turtle) (Eukaryotes > Animals > Reptiles > Testudines)
Genes are placed on KEGG's reference pathway by orthology. The organism may not use every step.
Only part of this genome's gene assignments is listed here.

## Reaction sequence 1 (genes listed for only part of it)
Step 1: [Protein]-L-serine + UDP-N-acetyl-D-galactosamine => Tn antigen. UDP-N-acetyl-D-galactosamine + [Protein]-L-serine <=> UDP + Tn antigen (R05907, EC 2.4.1.41). Catalysed by polypeptide N-acetylgalactosaminyltransferase: GALNT6 (142002975), GALNT8 (142007117), GALNT15 (142007907), GALNT12 (142008712), GALNT11 (142008940), GALNT1 (142009653), GALNT2 (142010345), GALNT14 (142011042), GALNTL6 (142012066), GALNT7 (142012564), GALNT16 (142014518), GALNT18 (142014577), GALNT3 (142016729), GALNT13 (142017030), GALNT5 (142017074), GALNT10 (142021397), GALNT4 (142022326), GALNT9 (142022655), GALNT17 (142023112).
Step 2: Tn antigen => Thomsen-Friedenreich antigen. UDP-D-galactose + Tn antigen <=> UDP + Thomsen-Friedenreich antigen (R05908, EC 2.4.1.122). Catalysed by glycoprotein-N-acetylgalactosamine 3-beta-galactosyltransferase: 142003145, 142003147, C1GALT1 (142007982); C1GALT1-specific chaperone 1: C1GALT1C1 (142020184).
Step 3: Thomsen-Friedenreich antigen => (Gal)1 (GalNAc)1 (GlcNAc)1 (Ser/Thr)1. UDP-N-acetyl-D-glucosamine + Thomsen-Friedenreich antigen <=> UDP + G00025 (R05912, EC 2.4.1.102). Catalysed by beta-1,3-galactosyl-O-glycosyl-glycoprotein beta-1,6-N-acetylglucosaminyltransferase: GCNT1 (142013409); N-acetylglucosaminyltransferase 3, mucin type: GCNT3 (142019779); beta-1,6-N-acetylglucosaminyltransferase 4: GCNT4 (142013155).
Step 4: From the product of step 1: Tn antigen => (GalNAc)1 (GlcNAc)1 (Ser/Thr)1. Reaction R05909.
Step 5: (GalNAc)1 (GlcNAc)1 (Ser/Thr)1 => (GalNAc)1 (GlcNAc)2 (Ser/Thr)1. UDP-N-acetyl-D-glucosamine + G00028 <=> UDP + G00029 (R05915, EC 2.4.1.148). Catalysed by N-acetylglucosaminyltransferase 3, mucin type: GCNT3.
Step 6: From the product of step 1: Tn antigen => (GalNAc)1 (GlcNAc)1 (Ser/Thr)1. UDP-N-acetyl-D-glucosamine + Tn antigen <=> UDP + G00031 (R05910, EC 2.4.1.102). Catalysed by beta-1,3-galactosyl-O-glycosyl-glycoprotein beta-1,6-N-acetylglucosaminyltransferase: GCNT1.

## Further reactions
  Thomsen-Friedenreich antigen => Sialyl T antigen. CMP-N-acetylneuraminate + Thomsen-Friedenreich antigen <=> CMP + Sialyl T antigen (R05913, EC 2.4.3.4). Catalysed by beta-galactoside alpha-2,3-sialyltransferase (sialyltransferase 4A): ST3GAL1 (142009106); beta-galactoside alpha-2,3-sialyltransferase (sialyltransferase 4B): ST3GAL2 (142020909).
  Sialyl T antigen => (Gal)1 (GalNAc)1 (Neu5Ac)2 (Ser/Thr)1. CMP-N-acetylneuraminate + Sialyl T antigen <=> CMP + G00027 (R05914, EC 2.4.3.3, 2.4.3.7). Catalysed by N-acetylgalactosaminide alpha-2,6-sialyltransferase (sialyltransferase 7C): ST6GALNAC3 (142017730); N-acetylgalactosaminide alpha-2,6-sialyltransferase (sialyltransferase 7D): ST6GALNAC4 (142023972); alpha-N-acetylgalactosaminide alpha-2,6-sialyltransferase (sialyltransferase 7B): 142023399, ST6GALNAC2 (142023541).
  Thomsen-Friedenreich antigen => (Gal)1 (GalNAc)1 (Neu5Ac)1 (Ser/Thr)1. CMP-N-acetylneuraminate + Thomsen-Friedenreich antigen <=> CMP + G10794 (R12704, EC 2.4.3.3). Catalysed by alpha-N-acetylgalactosaminide alpha-2,6-sialyltransferase (sialyltransferase 7B): 142023399, ST6GALNAC2.
  Thomsen-Friedenreich antigen => (Gal)1 (GalNAc)1 (GlcNAc)1 (Ser/Thr)1. UDP-N-acetyl-D-glucosamine + Thomsen-Friedenreich antigen <=> UDP + G13153 (R12705). Catalysed by beta-1,3-N-acetylglucosaminyltransferase 3: B3GNT3 (142002113).
  (GalNAc)1 (GlcNAc)1 (Ser/Thr)1 => (Gal)1 (GalNAc)1 (GlcNAc)1 (Ser/Thr)1. UDP-D-galactose + G00031 <=> UDP + G00032 (R07628, EC 2.4.1.-). Catalysed by beta-1,4-galactosyltransferase 5: B4GALT5 (142022245).

This pathway is Mucin type O-glycan biosynthesis - Carettochelys insculpta (pitted-shelled turtle).
KEGG pathway ciz00512
Class: Metabolism > Glycan biosynthesis and metabolism

O-glycans are a class of glycans that modify serine or threonine residues of proteins. Biosynthesis of O-glycans starts from the transfer of N-acetylgalactosamine (GalNAc) to serine or threonine. The first GalNAc may be extended with sugars including galactose, N-acetylglucosamine, fucose, or sialic acid, but not mannose, glucose, or xylose. Depending on the sugars added, there are four common O-glycan core structures, cores 1 through 4, and an additional four, cores 5 though 8. Mucins are highly O-glycosylated glycoproteins ubiquitous in mucous secretions on cell surfaces and in body fluids. Mucin O-glycans can be branched, and many sugars or groups of sugars are antigenic. Important modifications of mucin O-glycans include O-acetylation of sialic acid and O-sulfation of galactose and N-acetylglucosamine.
